MapMan bin: RNA processing > organelle machinery > RNA modification > tRNA modification
Species: Calamus simplicifolius
Database: MapMan bin assignment (PLAZA 5.0)
Identifier: 16.11.3.1
Parent bin: RNA processing > organelle machinery > RNA modification
Child terms with annotated genes: RNA processing > organelle machinery > RNA modification > tRNA modification > MnmA pathway (1); RNA processing > organelle machinery > RNA modification > tRNA modification > GTPase (TrmE) (1)

RNA processing > organelle machinery > RNA modification > tRNA modification > MnmA pathway (1):
CALSI_Maker00030205

RNA processing > organelle machinery > RNA modification > tRNA modification > GTPase (TrmE) (1):
CALSI_Maker00028776
